Organism: Arabidopsis halleri
Source: PlantRegMap
Method: promoter motif matches that lie in conserved elements or pass the FunTFBS conservation filter

Targets with a functional binding site (FunTFBS) (218):
Araha.0024s0006, Araha.0138s0006, Araha.0276s0003, Araha.0281s0005, Araha.0299s0003, Araha.0299s0005, Araha.0310s0007, Araha.0310s0008, Araha.0391s0001, Araha.0443s0003, Araha.0499s0002, Araha.0550s0004, Araha.0568s0003, Araha.0602s0018, Araha.0620s0001, Araha.0665s0004, Araha.0898s0005, Araha.10136s0003, Araha.10294s0007, Araha.10304s0001, Araha.10736s0007, Araha.10766s0008, Araha.10789s0012, Araha.11010s0004, Araha.11201s0007,
Araha.11242s0003, Araha.11355s0002, Araha.11357s0010, Araha.11383s0002, Araha.1138s0014, Araha.1138s0023, Araha.1138s0024, Araha.11451s0009, Araha.11492s0016, Araha.11735s0007, Araha.11737s0019, Araha.11754s0001, Araha.11782s0003, Araha.11782s0004, Araha.11828s0012, Araha.12210s0013, Araha.12210s0014, Araha.12445s0005, Araha.12445s0009, Araha.12632s0011, Araha.12643s0002, Araha.12666s0013, Araha.12666s0016, Araha.12666s0017, Araha.12691s0004,
Araha.12759s0004, Araha.12759s0005, Araha.12776s0001, Araha.12793s0001, Araha.13116s0006, Araha.13660s0003, Araha.13696s0011, Araha.14073s0001, Araha.1407s0029, Araha.14084s0002, Araha.14182s0005, Araha.14319s0005, Araha.1435s0009, Araha.14511s0002, Araha.14596s0003, Araha.14723s0003, Araha.14754s0002, Araha.15627s0008, Araha.1578s0017, Araha.15891s0002, Araha.1602s0009, Araha.1602s0010, Araha.16057s0002, Araha.16261s0009, Araha.16573s0002,
Araha.17306s0001, Araha.1742s0008, Araha.17470s0003, Araha.17616s0002, Araha.17962s0002, Araha.17969s0002, Araha.18004s0014, Araha.18293s0002, Araha.1835s0006, Araha.18456s0003, Araha.1864s0001, Araha.18703s0005, Araha.18703s0006, Araha.18723s0004, Araha.18842s0003, Araha.1918s0012, Araha.19350s0010, Araha.19350s0012, Araha.1964s0008, Araha.19845s0017, Araha.20468s0010, Araha.20468s0011, Araha.20565s0002, Araha.21010s0010, Araha.21010s0011,
Araha.2112s0004, Araha.21147s0002, Araha.21283s0005, Araha.2167s0002, Araha.2167s0003, Araha.22523s0002, Araha.22999s0005, Araha.22999s0006, Araha.2310s0001, Araha.2363s0005, Araha.23688s0003, Araha.2389s0018, Araha.2389s0026, Araha.2415s0007, Araha.2490s0011, Araha.2490s0024, Araha.2561s0014, Araha.2597s0010, Araha.2615s0002, Araha.2687s0010, Araha.27592s0003, Araha.2773s0003, Araha.28036s0002, Araha.2832s0003, Araha.28413s0001,
Araha.2965s0005, Araha.30828s0002, Araha.3093s0019, Araha.3105s0010, Araha.31158s0004, Araha.31279s0001, Araha.3134s0002, Araha.3147s0010, Araha.31673s0008, Araha.31673s0009, Araha.31673s0011, Araha.3199s0022, Araha.3287s0021, Araha.32949s0003, Araha.33049s0006, Araha.3417s0001, Araha.3451s0020, Araha.35607s0006, Araha.3837s0017, Araha.3842s0008, Araha.3845s0006, Araha.3859s0001, Araha.38628s0002, Araha.3931s0005, Araha.4024s0016,
Araha.4066s0005, Araha.4066s0006, Araha.4138s0002, Araha.4235s0013, Araha.4235s0014, Araha.4238s0004, Araha.4260s0003, Araha.43003s0008, Araha.4378s0003, Araha.4425s0034, Araha.4706s0023, Araha.4747s0010, Araha.4857s0001, Araha.4860s0007, Araha.4880s0001, Araha.5052s0034, Araha.5052s0039, Araha.5099s0008, Araha.5102s0007, Araha.5102s0012, Araha.5144s0002, Araha.5203s0005, Araha.5204s0002, Araha.5329s0002, Araha.5497s0005,
Araha.5599s0008, Araha.5618s0016, Araha.5658s0013, Araha.57496s0002, Araha.5787s0003, Araha.5904s0001, Araha.5942s0004, Araha.5942s0005, Araha.5988s0001, Araha.60421s0001, Araha.6365s0013, Araha.6365s0014, Araha.6424s0014, Araha.6604s0006, Araha.6729s0008, Araha.6774s0002, Araha.6840s0003, Araha.7254s0009, Araha.7389s0002, Araha.7395s0002, Araha.7406s0010, Araha.7406s0026, Araha.7513s0016, Araha.7562s0001, Araha.7621s0001,
Araha.7640s0001, Araha.7805s0003, Araha.7805s0004, Araha.7834s0004, Araha.7894s0003, Araha.7900s0003, Araha.8092s0014, Araha.8372s0002, Araha.8490s0014, Araha.8636s0002, Araha.9061s0004, Araha.9442s0005, Araha.9544s0007, Araha.9544s0008, Araha.9614s0012, Araha.9617s0009, Araha.9740s0001, Araha.9776s0005

Targets with a motif in a conserved element (674):
Araha.8967s0004, Araha.9852s0004, Araha.6742s0004, Araha.4425s0007, Araha.4235s0024, Araha.5498s0026, Araha.0363s0009, Araha.3403s0016, Araha.1212s0009, Araha.0626s0015, Araha.40049s0003, Araha.10772s0003, Araha.4309s0017, Araha.12605s0007, Araha.9992s0002, Araha.1084s0048, Araha.12281s0003, Araha.0846s0003, Araha.16118s0007, Araha.1590s0001, Araha.19901s0001, Araha.8671s0008, Araha.5030s0001, Araha.10518s0007, Araha.3284s0004,
Araha.1283s0008, Araha.6424s0004, Araha.10723s0006, Araha.4056s0011, Araha.17006s0013, Araha.12619s0008, Araha.5777s0005, Araha.13412s0006, Araha.2214s0013, Araha.5052s0011, Araha.25503s0002, Araha.0625s0007, Araha.7513s0017, Araha.2605s0003, Araha.1006s0003, Araha.21828s0006, Araha.1657s0007, Araha.1006s0004, Araha.2637s0021, Araha.5485s0014, Araha.26713s0003, Araha.18064s0001, Araha.7037s0003, Araha.7206s0010, Araha.5658s0002,
Araha.0881s0006, Araha.13863s0001, Araha.13428s0005, Araha.1956s0005, Araha.9852s0003, Araha.2389s0016, Araha.25182s0007, Araha.4629s0014, Araha.18075s0004, Araha.7904s0006, Araha.19885s0002, Araha.10817s0001, Araha.30893s0007, Araha.12795s0005, Araha.12684s0002, Araha.2773s0023, Araha.9128s0001, Araha.26132s0001, Araha.1474s0003, Araha.22283s0002, Araha.8162s0003, Araha.4353s0002, Araha.15162s0004, Araha.11285s0001, Araha.15719s0002,
Araha.4802s0002, Araha.12857s0001, Araha.3093s0006, Araha.16313s0004, Araha.57891s0003, Araha.13521s0005, Araha.10230s0002, Araha.16445s0004, Araha.12913s0004, Araha.7037s0009, Araha.24682s0002, Araha.1138s0026, Araha.1614s0002, Araha.3063s0003, Araha.0746s0003, Araha.1615s0010, Araha.1006s0005, Araha.8553s0005, Araha.9836s0008, Araha.34834s0004, Araha.13135s0002, Araha.8269s0006, Araha.9507s0012, Araha.0602s0003, Araha.2452s0003,
Araha.2423s0007, Araha.13692s0016, Araha.12133s0001, Araha.11735s0004, Araha.10643s0014, Araha.10122s0001, Araha.12090s0003, Araha.1420s0017, Araha.3974s0012, Araha.18948s0002, Araha.4189s0008, Araha.16035s0001, Araha.8824s0005, Araha.1744s0005, Araha.1084s0045, Araha.9436s0002, Araha.11909s0001, Araha.42531s0005, Araha.3702s0003, Araha.2717s0002, Araha.43982s0003, Araha.7037s0002, Araha.7846s0007, Araha.30213s0006, Araha.11100s0001,
Araha.35400s0008, Araha.19286s0001, Araha.0626s0016, Araha.21372s0001, Araha.21615s0001, Araha.2561s0004, Araha.2321s0001, Araha.20560s0013, Araha.12133s0005, Araha.4197s0002, Araha.16775s0003, Araha.14803s0004, Araha.7654s0002, Araha.0293s0004, Araha.43914s0003, Araha.6174s0017, Araha.20560s0002, Araha.0403s0003, Araha.7223s0006, Araha.30680s0001, Araha.3691s0003, Araha.1615s0018, Araha.9087s0012, Araha.13526s0005, Araha.9513s0003,
Araha.4260s0006, Araha.1578s0033, Araha.29531s0001, Araha.28944s0004, Araha.1578s0034, Araha.14899s0001, Araha.6022s0014, Araha.20713s0001, Araha.8926s0002, Araha.48675s0015, Araha.11492s0006, Araha.36719s0001, Araha.39079s0006, Araha.1819s0004, Araha.5101s0011, Araha.0550s0039, Araha.19997s0004, Araha.28036s0001, Araha.10976s0005, Araha.46068s0001, Araha.3726s0003, Araha.4425s0033, Araha.13406s0006, Araha.7747s0009, Araha.3403s0011,
Araha.15990s0001, Araha.19997s0002, Araha.0846s0002, Araha.3287s0008, Araha.1084s0047, Araha.14143s0004, Araha.13696s0009, Araha.1283s0006, Araha.1329s0004, Araha.35929s0002, Araha.2506s0017, Araha.1918s0009, Araha.0881s0005, Araha.14319s0010, Araha.27467s0003, Araha.0971s0007, Araha.17897s0002, Araha.12240s0002, Araha.10072s0010, Araha.15624s0002, Araha.4647s0006, Araha.30213s0005, Araha.0398s0001, Araha.6872s0008, Araha.48675s0012,
Araha.3287s0020, Araha.1514s0002, Araha.4353s0019, Araha.3112s0002, Araha.2152s0008, Araha.0499s0001, Araha.12093s0001, Araha.7513s0009, Araha.3147s0013, Araha.16452s0001, Araha.6196s0008, Araha.25255s0002, Araha.13232s0005, Araha.6467s0017, Araha.2676s0001, Araha.9274s0004, Araha.1122s0002, Araha.5983s0001, Araha.14754s0004, Araha.2050s0006, Araha.6365s0008, Araha.26360s0002, Araha.28134s0006, Araha.1084s0042, Araha.15719s0003,
Araha.2722s0016, Araha.21010s0004, Araha.23368s0012, Araha.0501s0003, Araha.9877s0007, Araha.31379s0003, Araha.2549s0003, Araha.18939s0005, Araha.19350s0003, Araha.21176s0006, Araha.11745s0001, Araha.2878s0004, Araha.23250s0006, Araha.9361s0003, Araha.43914s0001, Araha.17454s0007, Araha.34912s0002, Araha.2699s0003, Araha.11355s0009, Araha.12285s0004, Araha.4249s0015, Araha.0503s0007, Araha.4300s0005, Araha.13949s0005, Araha.0098s0001,
Araha.1122s0001, Araha.0846s0001, Araha.1421s0006, Araha.8705s0006, Araha.16112s0001, Araha.4280s0002, Araha.0602s0002, Araha.9057s0010, Araha.2210s0004, Araha.0297s0005, Araha.9455s0002, Araha.6396s0013, Araha.0408s0009, Araha.34438s0005, Araha.19609s0008, Araha.11325s0001, Araha.11129s0005, Araha.1373s0013, Araha.14782s0005, Araha.5008s0004, Araha.6052s0008, Araha.0971s0013, Araha.23208s0011, Araha.15627s0024, Araha.1329s0003,
Araha.0971s0021, Araha.0393s0004, Araha.3556s0007, Araha.3868s0003, Araha.7902s0003, Araha.12661s0003, Araha.4280s0001, Araha.26933s0001, Araha.10973s0016, Araha.12133s0004, Araha.1421s0002, Araha.5002s0005, Araha.7900s0006, Araha.3515s0002, Araha.13692s0022, Araha.7904s0009, Araha.4194s0006, Araha.5540s0013, Araha.38650s0002, Araha.16250s0001, Araha.6751s0001, Araha.14656s0006, Araha.44846s0002, Araha.20405s0001, Araha.17420s0010,
Araha.1786s0003, Araha.0393s0008, Araha.7802s0014, Araha.4425s0029, Araha.11492s0014, Araha.5787s0002, Araha.3362s0049, Araha.15627s0026, Araha.6353s0008, Araha.3403s0010, Araha.3845s0010, Araha.14704s0001, Araha.40035s0003, Araha.20713s0002, Araha.11754s0002, Araha.19411s0002, Araha.4262s0012, Araha.7654s0003, Araha.2989s0002, Araha.26207s0002, Araha.0550s0001, Araha.4673s0005, Araha.10203s0009, Araha.1084s0043, Araha.1612s0008,
Araha.10766s0006, Araha.2310s0020, Araha.0877s0001, Araha.10037s0004, Araha.11100s0002, Araha.9554s0004, Araha.26289s0002, Araha.1644s0004, Araha.11126s0011, Araha.7406s0008, Araha.5748s0001, Araha.6115s0002, Araha.8237s0002, Araha.18756s0009, Araha.6761s0005, Araha.12605s0014, Araha.2296s0023, Araha.9950s0006, Araha.1329s0002, Araha.4249s0005, Araha.5382s0003, Araha.2556s0003, Araha.16550s0004, Araha.10219s0005, Araha.3205s0021,
Araha.10973s0011, Araha.7837s0023, Araha.0838s0009, Araha.6032s0009, Araha.7612s0018, Araha.4092s0016, Araha.4092s0025, Araha.13692s0020, Araha.29475s0004, Araha.1615s0017, Araha.9375s0008, Araha.6074s0006, Araha.10369s0003, Araha.1578s0009, Araha.0550s0049, Araha.0948s0002, Araha.6074s0003, Araha.3931s0007, Araha.2321s0005, Araha.0887s0003, Araha.6761s0010, Araha.43003s0001, Araha.22702s0002, Araha.0297s0011, Araha.1138s0009,
Araha.3248s0002, Araha.6418s0002, Araha.9818s0003, Araha.30893s0003, Araha.15831s0003, Araha.3205s0020, Araha.18319s0004, Araha.25874s0012, Araha.15429s0007, Araha.8400s0005, Araha.4249s0012, Araha.2698s0001, Araha.29413s0002, Araha.6740s0008, Araha.6095s0002, Araha.6929s0003, Araha.7683s0007, Araha.16849s0002, Araha.2280s0009, Araha.3845s0009, Araha.16849s0005, Araha.4080s0005, Araha.27544s0002, Araha.2249s0008, Araha.2594s0001,
Araha.4024s0010, Araha.9570s0014, Araha.1578s0035, Araha.12666s0011, Araha.11938s0002, Araha.13692s0001, Araha.5715s0013, Araha.3353s0002, Araha.0796s0001, Araha.31166s0002, Araha.4531s0020, Araha.0783s0009, Araha.13532s0002, Araha.1786s0011, Araha.4575s0007, Araha.0482s0006, Araha.10781s0001, Araha.27235s0005, Araha.13116s0007, Araha.28134s0001, Araha.10220s0005, Araha.20468s0009, Araha.22229s0004, Araha.1906s0011, Araha.20765s0006,
Araha.28487s0006, Araha.15627s0010, Araha.17667s0003, Araha.4197s0008, Araha.28272s0006, Araha.10249s0002, Araha.5348s0010, Araha.14723s0006, Araha.8415s0003, Araha.13904s0003, Araha.13692s0024, Araha.7612s0009, Araha.0529s0004, Araha.15314s0002, Araha.0838s0008, Araha.1138s0011, Araha.21679s0002, Araha.15705s0007, Araha.2561s0016, Araha.18811s0002, Araha.5020s0002, Araha.8755s0009, Araha.44914s0002, Araha.5509s0005, Araha.4486s0006,
Araha.2287s0005, Araha.39079s0003, Araha.12632s0020, Araha.3451s0021, Araha.5271s0004, Araha.9614s0013, Araha.2779s0002, Araha.12281s0005, Araha.4425s0023, Araha.2119s0020, Araha.2561s0017, Araha.22229s0001, Araha.4571s0003, Araha.3597s0011, Araha.10079s0005, Araha.12666s0008, Araha.38479s0002, Araha.7206s0012, Araha.13158s0001, Araha.40357s0004, Araha.52435s0002, Araha.12133s0002, Araha.12798s0005, Araha.0321s0006, Araha.28810s0001,
Araha.25567s0001, Araha.25182s0006, Araha.15627s0012, Araha.19845s0003, Araha.0642s0003, Araha.14169s0012, Araha.25299s0013, Araha.6808s0001, Araha.28134s0004, Araha.0625s0001, Araha.32546s0005, Araha.1911s0001, Araha.5953s0004, Araha.3761s0002, Araha.15352s0006, Araha.2773s0013, Araha.6834s0003, Araha.25503s0001, Araha.1272s0002, Araha.6032s0005, Araha.0049s0003, Araha.10590s0006, Araha.10079s0002, Araha.17825s0001, Araha.8306s0017,
Araha.6502s0004, Araha.34311s0003, Araha.2556s0002, Araha.4486s0005, Araha.48675s0010, Araha.43717s0004, Araha.6678s0007, Araha.14227s0013, Araha.22650s0003, Araha.9570s0015, Araha.20697s0003, Araha.1545s0003, Araha.8824s0002, Araha.12795s0010, Araha.9274s0006, Araha.2817s0013, Araha.1773s0007, Araha.16400s0010, Araha.5376s0002, Araha.8824s0001, Araha.16775s0001, Araha.1918s0010, Araha.3111s0003, Araha.13696s0010, Araha.13512s0004,
Araha.18939s0004, Araha.3931s0008, Araha.5509s0006, Araha.30680s0007, Araha.1138s0012, Araha.12632s0018, Araha.4673s0004, Araha.15627s0025, Araha.12661s0005, Araha.27115s0002, Araha.2878s0025, Araha.3287s0019, Araha.11754s0003, Araha.25874s0001, Araha.27301s0001, Araha.5954s0002, Araha.4056s0012, Araha.14948s0001, Araha.25676s0018, Araha.0368s0006, Araha.7904s0014, Araha.11756s0417, Araha.7640s0008, Araha.19845s0004, Araha.6538s0006,
Araha.24076s0002, Araha.0049s0004, Araha.0889s0002, Araha.9852s0009, Araha.51984s0004, Araha.3091s0012, Araha.5127s0001, Araha.0351s0004, Araha.1503s0009, Araha.9394s0005, Araha.0881s0016, Araha.27649s0002, Araha.5366s0008, Araha.10781s0002, Araha.10286s0002, Araha.5580s0003, Araha.68467s0003, Araha.26867s0001, Araha.17146s0003, Araha.2597s0015, Araha.18811s0001, Araha.0602s0011, Araha.2867s0011, Araha.6515s0002, Araha.8755s0010,
Araha.6174s0003, Araha.38519s0001, Araha.16647s0007, Araha.6606s0001, Araha.14397s0002, Araha.25214s0003, Araha.1407s0039, Araha.7020s0002, Araha.7206s0011, Araha.46415s0001, Araha.6366s0003, Araha.0317s0001, Araha.34789s0002, Araha.2287s0006, Araha.0529s0005, Araha.35193s0002, Araha.4736s0007, Araha.10683s0001, Araha.11223s0003, Araha.2773s0002, Araha.7683s0008, Araha.9836s0003, Araha.16647s0006, Araha.27544s0003, Araha.18658s0002,
Araha.0722s0004, Araha.4931s0006, Araha.0321s0007, Araha.9836s0007, Araha.25971s0005, Araha.17452s0003, Araha.2490s0031, Araha.4507s0015, Araha.3034s0013, Araha.1615s0009, Araha.13672s0014, Araha.28944s0005, Araha.24071s0001, Araha.1905s0002, Araha.10440s0002, Araha.23368s0017, Araha.3212s0009, Araha.6556s0008, Araha.1610s0002, Araha.18229s0003, Araha.24635s0005, Araha.7743s0002, Araha.0602s0012, Araha.16400s0009, Araha.6499s0002,
Araha.6499s0001, Araha.18278s0005, Araha.1811s0002, Araha.4834s0002, Araha.9736s0001, Araha.8772s0005, Araha.2452s0001, Araha.8534s0001, Araha.3362s0050, Araha.1062s0009, Araha.3113s0003, Araha.17461s0005, Araha.5020s0001, Araha.7961s0007, Araha.12857s0004, Araha.2719s0001, Araha.9424s0003, Araha.0632s0024, Araha.1976s0007, Araha.0138s0003, Araha.0971s0006, Araha.2296s0006, Araha.5318s0005, Araha.6094s0004, Araha.0361s0006,
Araha.12450s0005, Araha.13135s0003, Araha.13532s0003, Araha.5199s0001, Araha.16449s0001, Araha.14034s0008, Araha.2699s0007, Araha.5438s0011, Araha.35795s0002, Araha.9576s0001, Araha.6556s0006, Araha.5140s0005, Araha.10766s0007, Araha.3093s0028, Araha.21152s0001, Araha.12857s0005, Araha.10789s0002, Araha.31626s0003, Araha.0947s0001, Araha.0386s0004, Araha.15447s0003, Araha.1854s0010, Araha.6678s0008, Araha.1893s0003

Regulon: Araha.7402s0001 targets
